mstnb
Organism: Danio rerio
Protein name: Growth/differentiation factor 8

Receptors in cell-cell communication lists:
acvr1ba: listed by ConnectomeDB2025; inferred from the human pair; PMID 14517293
acvr2aa: listed by ConnectomeDB2025; inferred from the human pair; PMID 11459935, 25641196
acvr2ba: listed by ConnectomeDB2025; inferred from the human pair; PMID 11459935, 14517293, 25641196
tgfbr1b: listed by ConnectomeDB2025; inferred from the human pair; PMID 25641196